# Methane metabolism - Acinetobacter baumannii MDR-TJ
KEGG pathway abr00680
Organism: Acinetobacter baumannii MDR-TJ (Prokaryotes > Bacteria > other Gammaproteobacteria > Acinetobacter)
The steps and any description are KEGG's general ones. This genome's genes are matched to them by orthology.
Class: Metabolism > Energy metabolism

Serine biosynthesis, glycerate-3P => serine (module M00020, complete in this genome)
Step 1: 3-Phospho-D-glycerate => 3-Phosphonooxypyruvate. 3-Phospho-D-glycerate + NAD+ <=> 3-Phosphonooxypyruvate + NADH + H+ (R01513, EC 1.1.1.95). Catalysed by D-3-phosphoglycerate dehydrogenase / 2-oxoglutarate reductase: ABTJ_00340, ABTJ_01811.
Step 2: 3-Phosphonooxypyruvate => O-Phospho-L-serine. O-Phospho-L-serine + 2-Oxoglutarate <=> 3-Phosphonooxypyruvate + L-Glutamate (R04173, EC 2.6.1.52). Catalysed by phosphoserine aminotransferase: ABTJ_00855.
Step 3: O-Phospho-L-serine => L-Serine. O-Phospho-L-serine + H2O <=> L-Serine + Orthophosphate (R00582, EC 3.1.3.3). Catalysed by phosphoserine phosphatase: ABTJ_00093; phosphoserine / homoserine phosphotransferase: ABTJ_00689.

Formaldehyde assimilation, xylulose monophosphate pathway (module M00344, partly present)
Step 1: Formaldehyde => Glycerone. Reaction R01440. No gene is listed for this step.
Step 2: Glycerone => Glycerone phosphate. Reaction R01011. No gene is listed for this step.
Step 3: Glycerone phosphate <=> D-Fructose 1,6-bisphosphate. D-Fructose 1,6-bisphosphate <=> Glycerone phosphate + D-Glyceraldehyde 3-phosphate (R01068, EC 4.1.2.13). Catalysed by fructose-bisphosphate aldolase, class II: ABTJ_02116.
Step 4: D-Fructose 1,6-bisphosphate => D-Fructose 6-phosphate. D-Fructose 1,6-bisphosphate + H2O <=> D-Fructose 6-phosphate + Orthophosphate (R00762, EC 3.1.3.11). Catalysed by fructose-1,6-bisphosphatase I: ABTJ_00876.

Further reactions
  Glycine => L-Serine. 5,10-Methylenetetrahydrofolate + Glycine + H2O <=> Tetrahydrofolate + L-Serine (R00945, EC 2.1.2.1). Catalysed by glycine hydroxymethyltransferase: ABTJ_01211.
  2-Phospho-D-glycerate <=> Phosphoenolpyruvate. 2-Phospho-D-glycerate <=> Phosphoenolpyruvate + H2O (R00658, EC 4.2.1.11). Catalysed by enolase 1/2/3: ABTJ_01702.
  Phosphoenolpyruvate => Oxaloacetate. Orthophosphate + Oxaloacetate <=> H2O + Phosphoenolpyruvate + CO2 (R00345, EC 4.1.1.31). Catalysed by phosphoenolpyruvate carboxylase: ABTJ_00032.
  Oxaloacetate => (S)-Malate. (S)-Malate + NAD+ <=> Oxaloacetate + NADH + H+ (R00342, EC 1.1.1.37). Catalysed by malate dehydrogenase: ABTJ_00472.
  Acetate <=> Acetyl phosphate. ATP + Acetate <=> ADP + Acetyl phosphate (R00315, EC 2.7.2.1). Catalysed by acetate kinase: ABTJ_03291.
  Acetyl phosphate <=> Acetyl-CoA. Acetyl-CoA + Orthophosphate <=> CoA + Acetyl phosphate (R00230, EC 2.3.1.8). Catalysed by phosphate acetyltransferase: ABTJ_03292.
  Acetate <=> Acetyl-CoA. ATP + Acetate + CoA <=> AMP + Diphosphate + Acetyl-CoA (R00235, EC 6.2.1.1). Catalysed by acetyl-CoA synthetase: ABTJ_00176, ABTJ_01396, ABTJ_03706.
  (2R)-3-Sulfolactate => 3-Sulfopyruvate. (2R)-3-Sulfolactate + NAD+ <=> 3-Sulfopyruvate + NADH + H+ (R07136, EC 1.1.1.37). Catalysed by malate dehydrogenase: ABTJ_00472.
  L-Serine => 5,10-Methylenetetrahydromethanopterin. L-Serine + 5,6,7,8-Tetrahydromethanopterin <=> 5,10-Methylenetetrahydromethanopterin + Glycine + H2O (R09099, EC 2.1.2.1). Catalysed by glycine hydroxymethyltransferase: ABTJ_01211.
  2-Phospho-D-glycerate <=> 3-Phospho-D-glycerate (R01518, EC 5.4.2.12). Catalysed by 2,3-bisphosphoglycerate-independent phosphoglycerate mutase: ABTJ_03542.
  Pyruvate => Phosphoenolpyruvate. ATP + Pyruvate + H2O <=> AMP + Phosphoenolpyruvate + Orthophosphate (R00199, EC 2.7.9.2). Catalysed by pyruvate, water dikinase: ABTJ_01377.
  S-(Hydroxymethyl)glutathione => S-Formylglutathione. S-(Hydroxymethyl)glutathione + NAD+ <=> S-Formylglutathione + NADH + H+ (R06983, EC 1.1.1.284). Catalysed by S-(hydroxymethyl)glutathione dehydrogenase / alcohol dehydrogenase: ABTJ_01898, ABTJ_p2068.
  S-Formylglutathione => Formate. S-Formylglutathione + H2O <=> Formate + Glutathione (R00527, EC 3.1.2.12). Catalysed by S-formylglutathione hydrolase: ABTJ_03130, ABTJ_p2067.

Modules complete in this genome
  Serine biosynthesis, glycerate-3P => serine (M00020)
